EMBL GEMs Rhodococcus zopfii NBRC 100606 JCM 9919, a genome-scale metabolic model of Rhodococcus zopfii NBRC 100606 JCM 9919: subsystems with one or two reactions
The model file names no subsystems; reactions are grouped by the subsystem or pathway that their identifiers have in BiGG, VMH, KEGG or MetaCyc, so a group may be only a fragment of its pathway.

- Coenzyme A + 3-Oxoadipyl-CoA => Acetyl-CoA + Succinyl-CoA in the cytosol. 3-oxoadipyl-CoA thiolase (EC 2.3.1.174), encoded by WP_072812010.1 or WP_072812878.1 or WP_072814507.1.
Subsystem: Benzoate degradation

- 4-Aminobutanal + H2O + Nicotinamide adenine dinucleotide phosphate => 4-Aminobutanoate + 2 H+ + Nicotinamide adenine dinucleotide phosphate - reduced in the cytosol. 4-Aminobutyraldehyde:NAD+ oxidoreductase (EC 1.2.1.3), encoded by WP_072813999.1.
Subsystem: Urea cycle and metabolism of amino groups

- N-Acetyl-D-glucosamine 6-phosphate <=> N-Acetyl-D-glucosamine 1-phosphate in the cytosol. Phosphoacetylglucosamine mutase (EC 5.4.2.3), encoded by WP_072813709.1.
Subsystem: Aminosugars metabolism

- (S)-2-Acetolactate + H+ => CO2 + R Acetoin in the cytosol. Acetolactate decarboxylase (EC 4.1.1.5), no gene assigned.
Subsystem: Carbohydrate Metabolism

- ATP + Coenzyme A + Propionate (n-C3:0) => AMP + Propanoyl-CoA + Diphosphate in the cytosol. Acetyl-CoA synthase (propionate) (EC 6.2.1.17), encoded by WP_072813205.1 or WP_072813614.1 or WP_083583559.1.
- ATP + Bicarbonate + Propanoyl-CoA => ADP + H+ + (S)-Methylmalonyl-CoA + Phosphate in the cytosol. Propionyl-CoA carboxylase (EC 6.4.1.3), encoded by (WP_068157911.1 and WP_072809262.1) or (WP_072811648.1 and WP_072814049.1) or (WP_072813987.1 and WP_072814852.1) or (WP_072813988.1 and WP_072814048.1) or (WP_072814048.1 and WP_072814049.1).
Subsystem: Propanoate metabolism

- ATP + Deoxycytidine => ADP + DCMP + H+ in the cytosol. Deoxycytidine kinase (EC 2.7.1.145, 2.7.1.213, 2.7.1.74), no gene assigned.
- 2 H2O + O2 + Urate => Allantoin + CO2 + Hydrogen peroxide in the cytosol. Uricase (EC 1.7.3.3), encoded by WP_072810279.1 and WP_072813185.1 and WP_072814372.1 and WP_072814419.1.
Subsystem: Nucleotides and nucleic acids

- Adenosine + GTP => AMP + GDP + H+ in the cytosol. Adenosine kinase, encoded by WP_072813777.1.
- Adenosine + DGTP => AMP + DGDP + H+ in the cytosol. Adenosine kinase, encoded by WP_072813777.1.
Subsystem: Purine synthesis

- Acetamide [extracellular space] <=> Acetamide [cytosol]. Acetamide transport, extracellular, no gene assigned.
Subsystem: Transport of unknown mechanism

- 5-amino-1-(5-phospho-D-ribosyl)imidazole + 2 H+ => 4-Amino-5-hydroxymethyl-2-methylpyrimidine + Glycolaldehyde + Phosphate in the cytosol. 4 amino 5 hydroxymethyl 2 methylpyrimidine synthetase, encoded by WP_072808730.1.
- H2O + Thiamin => 4-Amino-5-hydroxymethyl-2-methylpyrimidine + 4-Methyl-5-(2-hydroxyethyl)-thiazole + H+ in the cytosol. Thiaminase (EC 3.5.99.2), encoded by WP_072812844.1.
Subsystem: Thiamine metabolism

- 5-amino-1-(5-phospho-D-ribosyl)imidazole + CO2 <=> 5-amino-1-(5-phospho-D-ribosyl)imidazole-4-carboxylate + H+ in the cytosol. Phosphoribosylaminoimidazole carboxylase (EC 4.1.1.21), encoded by (WP_072811605.1 and WP_083583627.1) or (WP_083583626.1 and WP_083583627.1).
Subsystem: IMP Biosynthesis

- D-Glyceraldehyde + H+ + Nicotinamide adenine dinucleotide phosphate - reduced => Glycerol + Nicotinamide adenine dinucleotide phosphate in the cytosol. Alcohol dehydrogenase  glycerol  NADP (EC 1.1.1.72), encoded by WP_072814405.1 or WP_072815057.1.
- D-Glyceraldehyde + H2O + Nicotinamide adenine dinucleotide => (R)-Glycerate + 2 H+ + Nicotinamide adenine dinucleotide - reduced in the cytosol. D-Glyceraldehyde dehydrogenase (EC 1.2.1.3), encoded by WP_072813999.1 or WP_072814077.1.
Subsystem: Glycerolipid metabolism

- 2-Demethylmenaquinone 8 + S-Adenosyl-L-methionine + H+ => S-Adenosyl-L-homocysteine + Menaquinol 8 in the cytosol. S-adenosylmethione:2-demthylmenaquinone methyltransferase (menaquinone 8), encoded by WP_072811105.1.
Subsystem: Ubiquinone Biosynthesis

- Betaine aldehyde + H2O + Nicotinamide adenine dinucleotide => Glycine betaine + 2 H+ + Nicotinamide adenine dinucleotide - reduced in the cytosol. Betaine-aldehyde dehydrogenase (EC 1.2.1.8), encoded by WP_072814152.1 or WP_072815578.1.
- Glycine + H+ + Lipoylprotein => CO2 + S Aminomethyldihydrolipoylprotein in the cytosol. Glycine-cleavage complex (EC 1.4.4.2), encoded by WP_072808069.1.
Subsystem: Glycine, serine and threonine metabolism

- Betaine aldehyde + H2O + Nicotinamide adenine dinucleotide phosphate => Glycine betaine + 2 H+ + Nicotinamide adenine dinucleotide phosphate - reduced in the cytosol. Betaine-aldehyde dehydrogenase (EC 1.2.1.8), encoded by WP_072814152.1 or WP_072815578.1.
Subsystem: Alternate Carbon and Nitrogen source, Amines and Polyamines Metabolism

- H2O + Cellobiose => 2 D-Glucose in the cytosol. Beta-glucosidase (EC 3.2.1.74), encoded by WP_072810165.1.
- H2O + Maltose => 2 D-Glucose in the cytosol. Alpha glucosidase (EC 3.2.1.20), encoded by WP_072813361.1.
Subsystem: Starch and sucrose metabolism

- 2 H2O + Cellulose (n=6 repeating units) => 3 Cellobiose in the cytosol. Celluase, no gene assigned.
Subsystem: Cellulose Metabolism

- H2O + 2 Ferredoxin (oxidized) 2[4Fe-4S] + Carbon monoxide => CO2 + 2 H+ + 2 Ferredoxin (reduced) 2[4Fe-4S] in the cytosol. CODH2r, encoded by WP_072813338.1 and WP_072813340.1 and WP_072813342.1.
Subsystem: Methanogenesis

- ATP + Deoxyadenosine => ADP + DAMP + H+ in the cytosol. Deoxyadenosine kinase (EC 2.7.1.76), no gene assigned.
- ATP + IDP => ADP + ITP in the cytosol. Nucleoside diphosphate kinase  ATPIDP (EC 2.7.4.6), encoded by WP_072810744.1.
Subsystem: Purine metabolism

- CTP + H+ + H2O => Ammonium + UTP in the cytosol. DCTP deaminase (EC 3.5.4.13), encoded by WP_072815012.1.
Subsystem: Pyrimidine metabolism

- Dihydroneopterin => Glycolaldehyde + 2 Amino 4 hydroxy 6 hydroxymethyl 7 8 dihydropteridine in the cytosol. Dihydroneopterin aldolase, no gene assigned.
- Chorismate + Ammonium => 4-amino-4-deoxychorismate + H2O in the cytosol. PABB (EC 2.6.1.85), encoded by WP_072808190.1.
Subsystem: Folate biosynthesis

- (S)-Dihydroorotate + Menaquinone 6 <=> Orotate + Menaquinol 6 in the cytosol. DHORD3 (EC 1.3.3.1), encoded by WP_072808397.1.
Subsystem: UTP/CTP de novo Synthesis

- Coenzyme A + 2 H2O + 1,2-Dihydroxy-1,2-dihydrophenylacetyl-CoA => (3S)-3-Hydroxyadipyl-CoA + Acetyl-CoA + H+ + H2 in the cytosol. 1,2-Dihydroxy-1,2-dihydrophenylacetyl-CoA Hydratase/Isomerase/Ketothiolase complex, encoded by WP_072814104.1 and WP_072814107.1 and WP_072814507.1.
Subsystem: Phenylacetyl-CoA pathway

- GTP + 3 H2O => Formate + 2 H+ + Diphosphate + 2 5 Diamino 6 hydroxy 4 5 phosphoribosylamino pyrimidine in the cytosol. GTP cyclohydrolase II, encoded by WP_072808577.1 or WP_072815552.1.
- H+ + H2O + 2 5 Diamino 6 hydroxy 4 5 phosphoribosylamino pyrimidine => 5-Amino-6-(5'-phosphoribosylamino)uracil + Ammonium in the cytosol. Diaminohydroxyphosphoribosylaminopyrimidine deaminase, encoded by WP_072808581.1.
Subsystem: Riboflavin metabolism

- Formate + Nicotinamide adenine dinucleotide => CO2 + Nicotinamide adenine dinucleotide - reduced in the cytosol. Formate dehydrogenase (EC 1.2.1.2), encoded by WP_083584001.1.
Subsystem: Methane metabolism

- H+ + Nicotinamide adenine dinucleotide phosphate + 2 Reduced ferredoxin <=> Nicotinamide adenine dinucleotide phosphate - reduced + 2 Oxidized ferredoxin in the cytosol. Ferredoxin---NADP+ reductase (EC 1.18.1.2), no gene assigned.
- H+ + Nicotinamide adenine dinucleotide phosphate - reduced + 0.5 O2 => H2O + Nicotinamide adenine dinucleotide phosphate in the cytosol. Mehler reaction (EC 1.6.3.2), encoded by WP_072814501.1 or WP_083583558.1.
Subsystem: Photosynthesis

- Nicotinamide adenine dinucleotide phosphate + Reduced ferredoxin <=> H+ + Nicotinamide adenine dinucleotide phosphate - reduced + Oxidized ferredoxin in the cytosol. FRDO (EC 1.18.1.2), encoded by WP_072812002.1 and WP_072812081.1.
- D-Lactate + Menaquinone 6 => Pyruvate + Menaquinol 6 in the cytosol. LDH D1, no gene assigned.
Subsystem: Respiratory chain

- 5,6,7,8-Tetrahydrofolate + S Aminomethyldihydrolipoylprotein => 5,10-Methylenetetrahydrofolate + Ammonium + Dihydrolipolprotein in the cytosol. Glycine cleavage complex (EC 2.1.2.10), encoded by WP_072813771.1.
Subsystem: One carbon pool by folate

- 5 L Glutamyl L alanine => L-Alanine + 5-Oxoproline in the cytosol. GGLUCT2, no gene assigned.
Subsystem: Membrane Metabolism

- 3 H2O + Beta-1,3/1,4-glucan (Barley, n=4, Glc beta1->3,4 Glc) => 4 D-Glucose in the cytosol. Glucan hydrolysis by beta-1,4- and beta-1,3 glucosidase, encoded by WP_072810165.1.
- 5 H2O + Beta-1,3/1,4-glucan (Barley, n=6, Glc beta1->3,4 Glc) => 6 D-Glucose in the cytosol. Glucan hydrolysis by beta-1,4- and beta-1,3 glucosidase, encoded by WP_072810165.1.
Subsystem: Glucan Metabolism

- Glycolate + O2 => Glyoxylate + Hydrogen peroxide in the cytosol. Glycolate oxidase (EC 1.1.3.15), encoded by WP_072811682.1 or WP_083583506.1.
- Glyoxylate + H2O + Nicotinamide adenine dinucleotide => 2 H+ + Nicotinamide adenine dinucleotide - reduced + Oxalate in the cytosol. Glyoxylate oxidase, encoded by WP_072813999.1 or WP_072814077.1.
Subsystem: Glyoxylate and dicarboxylate metabolism

- 2 Reduced glutathione + Hydrogen peroxide => Oxidized glutathione + 2 H2O in the cytosol. Glutathione peridoxase (EC 1.11.1.9), encoded by WP_072808217.1 or WP_072809672.1.
- ATP + 2 H2O + 5-Oxoproline => ADP + L-Glutamate + H+ + Phosphate in the cytosol. 5-Oxoproline amidohydrolase (ATP-hydrolysing) (ir) (EC 3.5.2.9), encoded by WP_072808640.1 or WP_072809419.1.
Subsystem: Glutathione metabolism

- L-Homoserine + Nicotinamide adenine dinucleotide <=> L-Aspartate 4-semialdehyde + H+ + Nicotinamide adenine dinucleotide - reduced in the cytosol. HSDx (EC 1.1.1.3), encoded by WP_072815335.1.
- L-Allo-threonine => Acetaldehyde + Glycine in the cytosol. L-allo-Threonine Aldolase (EC 4.1.2.5), no gene assigned.
Subsystem: Glycine, serine, alanine, and threonine metabolism

- 2 H2 + Nicotinamide adenine dinucleotide phosphate + Ferredoxin (oxidized form 4:2) <=> 3 H+ + Nicotinamide adenine dinucleotide phosphate - reduced + Ferredoxin (reduced form 4:2) in the cytosol. Ferredoxin NADPH linked hydrogenase, no gene assigned.
Subsystem: Energy Metabolism

- Butanoyl-CoA <=> Isobutyryl-CoA in the cytosol. Isobutyryl-CoA mutase (EC 5.4.99.13), encoded by WP_072814096.1 and WP_083583781.1.
- Acetoacetate + Succinyl-CoA => Acetoacetyl-CoA + Succinate in the cytosol. 3-oxoacid CoA-transferase (Succinyl-CoA: acetoacetate) (EC 2.8.3.5), encoded by WP_072814509.1 and WP_072814510.1.
Subsystem: Central Metabolism

- Isocitrate + Nicotinamide adenine dinucleotide <=> 2-Oxoglutarate + CO2 + Nicotinamide adenine dinucleotide - reduced in the cytosol. Isocitrate dehydrogenase (NAD) (EC 1.1.1.41), encoded by WP_072813220.1.
Subsystem: Citrate cycle (TCA cycle)

- Potassium [cytosol] + H+ [extracellular space] => H+ [cytosol] + Potassium [extracellular space]. Potassium transport out via proton antiport, encoded by WP_072813878.1 or WP_072813879.1 or WP_072813880.1 or WP_072815468.1.
- Nitrite [cytosol] => Nitrite [extracellular space]. Nitrite transport, extracellular, encoded by WP_072811719.1.
Subsystem: Channel-type facilitator

- H2O + Laminaribiose => 2 D-Glucose in the cytosol. Laminaribiase, encoded by WP_072810165.1.
Subsystem: Laminarine Metabolism

- GTP + H+ + D-Mannose 1-phosphate => GDP-D-mannose + Diphosphate in the cytosol. Mannose 1 phosphate guanylyltransferase (EC 2.7.7.13), encoded by WP_072811621.1.
- Nicotinamide adenine dinucleotide + D-Sorbitol => D-Fructose + H+ + Nicotinamide adenine dinucleotide - reduced in the cytosol. D sorbitol dehydrogenase  D fructose producing (EC 1.1.1.15), encoded by WP_072810302.1.
Subsystem: Fructose and mannose metabolism

- D-Glucose 6-phosphate => 1D-myo-Inositol 1-phosphate in the cytosol. Myo Inositol 1 phosphate synthase (EC 5.5.1.4), encoded by WP_072815142.1.
Subsystem: Inositol phosphate metabolism

- Coenzyme A + Malonate semialdehyde + Nicotinamide adenine dinucleotide => Acetyl-CoA + CO2 + Nicotinamide adenine dinucleotide - reduced in the cytosol. Methylmalonate-semialdehyde dehydrogenase (malonic semialdehyde) (EC 1.2.1.27), encoded by WP_072815364.1.
Subsystem: Inositol Metabolism

- Maltoheptaose => Maltooligosyltrehalose in the cytosol. MOTS, encoded by WP_072813843.1.
- H2O + Maltooligosyltrehalose => Maltopentaose + Trehalose in the cytosol. MOTH, encoded by WP_072813833.1.
Subsystem: Sugar Metabolism

- H+ + Nicotinate + 5-Phospho-alpha-D-ribose 1-diphosphate => Nicotinate D-ribonucleotide + Diphosphate in the cytosol. NAPRTase (EC 2.4.2.11), encoded by WP_072813234.1.
Subsystem: Nicotinate and nicotinamide metabolism

- H+ + Ammonia <=> Ammonium in the cytosol. Ammomnium proton dissociation, spontaneous (no gene).
Subsystem: Other

- ATP + H2O => ADP + H+ + Phosphate in the cytosol. Nucleoside-triphosphatase (ATP) (EC 3.6.4.9), encoded by WP_072808104.1 or WP_072811374.1 or WP_072812428.1 or WP_072814479.1 or WP_072814805.1.
- ATP + H2O => ADP + H+ + Phosphate in the cytosol. ATP maintenance requirement (EC 3.6.1.15, 3.6.1.3, 3.6.1.5), spontaneous (no gene).
Subsystem: Biomass and maintenance functions

- H+ + Oxalate => CO2 + Formate in the cytosol. Oxalate decarboxylase (EC 4.1.1.2), no gene assigned.
Subsystem: Photorespiration/Glyoxylate Degredation

- H+ + Pyruvate + Lipoamide => CO2 + S-Acetyldihydrolipoamide in the cytosol. Pyruvate dehydrogenase (lipoamide) (EC 1.2.4.1), encoded by WP_072811401.1 or (WP_072812814.1 and WP_072812970.1).
- Coenzyme A + S-Acetyldihydrolipoamide <=> Acetyl-CoA + Dihydrolipoamide in the cytosol. Pyruvate dehydrogenase (dihydrolipoamide) reversible (EC 2.3.1.12), encoded by WP_072812816.1.
Subsystem: Gluconeogenesis

- H2 + O2 + Phenylacetyl-CoA => 1,2-Dihydroxy-1,2-dihydrophenylacetyl-CoA in the cytosol. Phenylacetyl-CoA oxygenase/reductase, encoded by WP_072814108.1 and WP_072814109.1 and WP_072814110.1 and WP_072814111.1 and WP_072814112.1.
Subsystem: Phenylalanine metabolism

- Phosphate + N Ribosylnicotinamide C11H15N2O5 <=> H+ + Nicotinamide + Alpha-D-Ribose 1-phosphate in the cytosol. Purine nucleoside phosphorylase (EC 2.4.2.1), no gene assigned.
Subsystem: NAD Metabolism

- ATP + Diphosphate => ADP + Inorganic triphosphate in the cytosol. Polyphosphate kinase, encoded by WP_072811241.1 or WP_072812660.1.
- ATP + Phosphate => ADP + Diphosphate in the cytosol. Polyphosphate kinase, encoded by WP_072811241.1.
Subsystem: Respiration

- D-4'-Phosphopantothenate + ATP + L-Cysteine => N-((R)-4-Phosphopantothenoyl)-L-cysteine + AMP + H+ + Diphosphate in the cytosol. 4'-Phosphopantothenate:L-cysteine ligase (EC 6.3.2.5), encoded by WP_072808785.1.
Subsystem: CoA Biosynthesis

- O2 + Pyridoxine => Hydrogen peroxide + Pyridoxal in the cytosol. Pyridoxine oxidase (EC 1.4.3.5), encoded by WP_072810638.1.
Subsystem: Vitamin B6 metabolism

- 2 Hydrogen peroxide + Pyridoxamine => 2 H2O + Ammonium + 0.5 O2 + Pyridoxal in the cytosol. Pyridoxal oxidase (EC 1.4.3.5), encoded by WP_072810638.1.
Subsystem: Pyridoxine Metabolism

- ATP + H+ + Sulfate => Adenosine 5'-phosphosulfate + Diphosphate in the cytosol. Sulfate adenylyltransferase (EC 2.7.7.4), encoded by WP_072815320.1 and WP_072815322.1.
Subsystem: Nucleotides

- H+ [extracellular space] + D-Sorbitol [extracellular space] => H+ [cytosol] + D-Sorbitol [cytosol]. D sorbitol transport in via proton symport, no gene assigned.
Subsystem: Secondary transporters

- Isochorismate + Succinic semialdehyde => 2-Succinyl-6-hydroxy-2,4-cyclohexadiene-1-carboxylate + Pyruvate in the cytosol. SHCHCS, encoded by WP_072811106.1.
- Fe2+ + Sirohydrochlorin 2 => 2 H+ + Siroheme in the cytosol. SHCHF2, encoded by WP_072810883.1.
Subsystem: Cofactor Metabolism

- H+ + Nicotinamide adenine dinucleotide phosphate - reduced + Succinyl-CoA <=> Coenzyme A + Nicotinamide adenine dinucleotide phosphate + Succinic semialdehyde in the cytosol. Succinyl-coA reductase (NADPH) (EC 1.2.1.76), encoded by WP_072810517.1.
Subsystem: Oxidoreduction of electron transfer metabolites

- Hydrogen peroxide + Reduced thioredoxin => 2 H2O + Oxidized thioredoxin in the cytosol. Hydrogen peroxide reductase (thioredoxin) (EC 1.11.1.16), encoded by WP_072809672.1 or (WP_072808896.1 and WP_072813425.1) or (WP_072812421.1 and WP_072813425.1).
Subsystem: Cofactor and Prosthetic Group Metabolism

- 2-Oxoglutarate + L-Tryptophan <=> L-Glutamate + Indolepyruvate in the cytosol. Tryptophan transaminase (EC 2.6.1.27), encoded by WP_072808817.1 or WP_072813941.1 or WP_072816020.1 or WP_083583474.1.
Subsystem: Tryptophan metabolism

- 2 H+ + H2O + Urea => CO2 + 2 Ammonium in the cytosol. Urease (EC 3.5.1.5), encoded by WP_072808119.1 and WP_072808122.1 and WP_072808714.1.
Subsystem: UREA CYCLE